Oxidative phosphorylation in Nakaseomyces glabratus CBS 138

Class: Energy metabolism. Proteins placed by automatic annotation (unreviewed entries).

Other members. Genes: CAGL0C02623g (B4UMY3), COX6 (CAGL0J00429g, Q6FPW4)
